Phosphatidylglycerol biosynthesis in Garciella nitratireducens DSM 15102

Class: Phospholipid metabolism. Proteins placed by automatic annotation (unreviewed entries).

Sub-pathway: phosphatidylglycerol from CDP-diacylglycerol
Step 1 of 2: CDP-diacylglycerol--glycerol-3-phosphate 1-phosphatidyltransferase (EC 2.7.8.5). Genes: SAMN02745973_00150 (A0A1T4JWA3)
  a CDP-1,2-diacyl-sn-glycerol + sn-glycerol 3-phosphate = a 1,2-diacyl-sn-glycero-3-phospho-(1'-sn-glycero-3'-phosphate) + CMP + H(+) [RHEA:12593]
